A KEGG organism pathway
Organism: Aeromonas schubertii (Prokaryotes > Bacteria > other Gammaproteobacteria > Aeromonas)
The steps and any description are KEGG's general ones. This genome's genes are matched to them by orthology.
Only part of this genome's gene assignments is listed here.

[Reaction sequence 1]
1) Chorismate <=> Isochorismate (R01717, EC 5.4.4.2). Catalysed by isochorismate synthase: amoA (WL1483_2668); menaquinone-specific isochorismate synthase: WL1483_1613.
2) Isochorismate => 2-Succinyl-5-enolpyruvyl-6-hydroxy-3-cyclohexene-1-carboxylate. Isochorismate + 2-Oxoglutarate <=> 2-Succinyl-5-enolpyruvyl-6-hydroxy-3-cyclohexene-1-carboxylate + CO2 (R08165, EC 2.2.1.9). Catalysed by 2-succinyl-5-enolpyruvyl-6-hydroxy-3-cyclohexene-1-carboxylate synthase: menD (WL1483_834).
3) 2-Succinyl-5-enolpyruvyl-6-hydroxy-3-cyclohexene-1-carboxylate => (1R,6R)-6-Hydroxy-2-succinylcyclohexa-2,4-diene-1-carboxylate. 2-Succinyl-5-enolpyruvyl-6-hydroxy-3-cyclohexene-1-carboxylate <=> (1R,6R)-6-Hydroxy-2-succinylcyclohexa-2,4-diene-1-carboxylate + Pyruvate (R08166, EC 4.2.99.20). Catalysed by 2-succinyl-6-hydroxy-2,4-cyclohexadiene-1-carboxylate synthase: menH (WL1483_3250).
4) (1R,6R)-6-Hydroxy-2-succinylcyclohexa-2,4-diene-1-carboxylate => 2-Succinylbenzoate. 2-Succinylbenzoate + H2O <=> (1R,6R)-6-Hydroxy-2-succinylcyclohexa-2,4-diene-1-carboxylate (R04031, EC 4.2.1.113). Catalysed by o-succinylbenzoate synthase: menC (WL1483_3927).
5) 2-Succinylbenzoate => 2-Succinylbenzoyl-CoA. ATP + 2-Succinylbenzoate + CoA <=> AMP + Diphosphate + 2-Succinylbenzoyl-CoA (R04030, EC 6.2.1.26). Catalysed by o-succinylbenzoate---CoA ligase: WL1483_3307.
6) 2-Succinylbenzoyl-CoA <=> 1,4-Dihydroxy-2-naphthoyl-CoA. 2-Succinylbenzoyl-CoA <=> 1,4-Dihydroxy-2-naphthoyl-CoA + H2O (R07263, EC 4.1.3.36). Catalysed by naphthoate synthase: menB (WL1483_2643).
7) 1,4-Dihydroxy-2-naphthoyl-CoA => 1,4-Dihydroxy-2-naphthoate. 1,4-Dihydroxy-2-naphthoyl-CoA + H2O <=> 1,4-Dihydroxy-2-naphthoate + CoA (R07262, EC 3.1.2.28). Catalysed by 1,4-dihydroxy-2-naphthoyl-CoA hydrolase: WL1483_4923.
8) 1,4-Dihydroxy-2-naphthoate + all-trans-Polyprenyl diphosphate => Demethylmenaquinol. all-trans-Polyprenyl diphosphate + 1,4-Dihydroxy-2-naphthoate <=> Demethylmenaquinol + Diphosphate + CO2 (R10757, EC 2.5.1.74). Catalysed by 1,4-dihydroxy-2-naphthoate polyprenyltransferase: menA (WL1483_2117).
9) Demethylmenaquinol => Menaquinol. Demethylmenaquinol + S-Adenosyl-L-methionine <=> Menaquinol + S-Adenosyl-L-homocysteine (R09736, EC 2.1.1.163). Catalysed by demethylmenaquinone methyltransferase / 2-methoxy-6-polyprenyl-1,4-benzoquinol methylase: ubiE (WL1483_2511).

[Reaction sequence 2]
1) Chorismate <=> 4-Hydroxybenzoate. 4-Hydroxybenzoate + Pyruvate <=> Chorismate (R01302, EC 4.1.3.40). Catalysed by chorismate lyase: ubiC (WL1483_3570).
2) 4-Hydroxybenzoate + all-trans-Polyprenyl diphosphate => 4-Hydroxy-3-polyprenylbenzoate. all-trans-Polyprenyl diphosphate + 4-Hydroxybenzoate <=> 4-Hydroxy-3-polyprenylbenzoate + Diphosphate (R05000, EC 2.5.1.39). Catalysed by 4-hydroxybenzoate polyprenyltransferase: ubiA (WL1483_4173).
3) 4-Hydroxy-3-polyprenylbenzoate => 2-Polyprenylphenol. 2-Polyprenylphenol + CO2 <=> 4-Hydroxy-3-polyprenylbenzoate (R04985, EC 4.1.1.98). Catalysed by 4-hydroxy-3-polyprenylbenzoate decarboxylase: ubiD (WL1483_178); flavin prenyltransferase: WL1483_4718.
4) 2-Polyprenylphenol => 2-Polyprenyl-6-hydroxyphenol. 2-Polyprenylphenol + NADPH + H+ + Oxygen <=> 2-Polyprenyl-6-hydroxyphenol + NADP+ + H2O (R08768, EC 1.14.13.240). Catalysed by 2-polyprenylphenol 6-hydroxylase: ubiI (WL1483_4003).
5) 2-Polyprenyl-6-hydroxyphenol => 2-Polyprenyl-6-methoxyphenol. 2-Polyprenyl-6-hydroxyphenol + S-Adenosyl-L-methionine <=> 2-Polyprenyl-6-methoxyphenol + S-Adenosyl-L-homocysteine (R08769, EC 2.1.1.222). Catalysed by 2-polyprenyl-6-hydroxyphenyl methylase / 3-demethylubiquinone-9 3-methyltransferase: ubiG (WL1483_2308).
6) 2-Polyprenyl-6-methoxyphenol => 2-Methoxy-6-all-trans-polyprenyl-1,4-benzoquinol. 2-Polyprenyl-6-methoxyphenol + Oxygen <=> 2-Methoxy-6-all-trans-polyprenyl-1,4-benzoquinol + H2O (R12658, EC 1.14.13.-). Catalysed by 2-octaprenyl-6-methoxyphenol hydroxylase: ubiH (WL1483_3567).
7) 2-Methoxy-6-all-trans-polyprenyl-1,4-benzoquinol => 5-Methoxy-2-methyl-3-(all-trans-polyprenyl)benzene-1,4-diol. S-Adenosyl-L-methionine + 2-Methoxy-6-all-trans-polyprenyl-1,4-benzoquinol <=> S-Adenosyl-L-homocysteine + 5-Methoxy-2-methyl-3-(all-trans-polyprenyl)benzene-1,4-diol (R09737, EC 2.1.1.201). Catalysed by demethylmenaquinone methyltransferase / 2-methoxy-6-polyprenyl-1,4-benzoquinol methylase: ubiE.
8) 5-Methoxy-2-methyl-3-(all-trans-polyprenyl)benzene-1,4-diol => 3-Demethylubiquinol. 5-Methoxy-2-methyl-3-(all-trans-polyprenyl)benzene-1,4-diol + Reduced acceptor + Oxygen <=> 3-Demethylubiquinol + Acceptor + H2O (R12067, EC 1.14.99.60). Catalysed by 3-demethoxyubiquinol 3-hydroxylase: ubiF (WL1483_3523).
9) 3-Demethylubiquinol => Ubiquinol. S-Adenosyl-L-methionine + 3-Demethylubiquinol <=> S-Adenosyl-L-homocysteine + Ubiquinol (R12657, EC 2.1.1.64). Catalysed by 2-polyprenyl-6-hydroxyphenyl methylase / 3-demethylubiquinone-9 3-methyltransferase: ubiG.

[Reaction sequence 3]
1) Chorismate <=> 4-Hydroxybenzoate. Reaction R01302 (ubiC), as in step 1 of reaction sequence 2.
2) 4-Hydroxybenzoate + all-trans-Polyprenyl diphosphate => 4-Hydroxy-3-polyprenylbenzoate. Reaction R05000 (ubiA), as in step 2 of reaction sequence 2.
3) 4-Hydroxy-3-polyprenylbenzoate => 2-Polyprenylphenol. Reaction R04985 (ubiD, WL1483_4718), as in step 3 of reaction sequence 2.
4) 2-Polyprenylphenol => 2-Polyprenyl-6-hydroxyphenol. 2-Polyprenylphenol + Prephenate + Acceptor <=> 2-Polyprenyl-6-hydroxyphenol + Phenylpyruvate + CO2 + Reduced acceptor (R13439, EC 1.97.1.15). Catalysed by 2-(all-trans-polyprenyl)phenol 6-hydroxylase (prephenate) UbiU: yhbU (WL1483_1356); 2-(all-trans-polyprenyl)phenol 6-hydroxylase (prephenate) UbiV: yhbV (WL1483_3406).
5) 2-Polyprenyl-6-hydroxyphenol => 2-Polyprenyl-6-methoxyphenol. Reaction R08769 (ubiG), as in step 5 of reaction sequence 2.
6) 2-Polyprenyl-6-methoxyphenol => 2-Methoxy-6-all-trans-polyprenyl-1,4-benzoquinol. 2-Polyprenyl-6-methoxyphenol + Prephenate + Acceptor <=> 2-Methoxy-6-all-trans-polyprenyl-1,4-benzoquinol + Phenylpyruvate + CO2 + Reduced acceptor (R13440, EC 1.97.1.15). Catalysed by 2-(all-trans-polyprenyl)phenol 6-hydroxylase (prephenate) UbiU: yhbU; 2-(all-trans-polyprenyl)phenol 6-hydroxylase (prephenate) UbiV: yhbV.
7) 2-Methoxy-6-all-trans-polyprenyl-1,4-benzoquinol => 5-Methoxy-2-methyl-3-(all-trans-polyprenyl)benzene-1,4-diol. Reaction R09737 (ubiE), as in step 7 of reaction sequence 2.
8) 5-Methoxy-2-methyl-3-(all-trans-polyprenyl)benzene-1,4-diol => 3-Demethylubiquinol. 5-Methoxy-2-methyl-3-(all-trans-polyprenyl)benzene-1,4-diol + Prephenate + Acceptor <=> 3-Demethylubiquinol + Phenylpyruvate + CO2 + Reduced acceptor (R13441, EC 1.97.1.15). Catalysed by 2-(all-trans-polyprenyl)phenol 6-hydroxylase (prephenate) UbiU: yhbU; 2-(all-trans-polyprenyl)phenol 6-hydroxylase (prephenate) UbiV: yhbV.
9) 3-Demethylubiquinol => Ubiquinol. Reaction R12657 (ubiG), as in step 9 of reaction sequence 2.

[Further reactions]
Phylloquinone => Phylloquinol. Phylloquinone + NADH + H+ <=> Phylloquinol + NAD+ (R03816, EC 1.6.5.2). Catalysed by NAD(P)H dehydrogenase (quinone): nqo2 (WL1483_4913).
Links 2-Polyprenyl-3-methyl-6-methoxy-1,4-benzoquinone and 2-Polyprenyl-3-methyl-5-hydroxy-6-methoxy-1,4-benzoquinone. 2-Polyprenyl-3-methyl-6-methoxy-1,4-benzoquinone + Reduced acceptor + Oxygen <=> 2-Polyprenyl-3-methyl-5-hydroxy-6-methoxy-1,4-benzoquinone + Acceptor + H2O (R08775, EC 1.14.13.-). Catalysed by 3-demethoxyubiquinol 3-hydroxylase: ubiF.
Menaquinone => Menaquinol. Menaquinone + H+ + NADH <=> Menaquinol + NAD+ (R02964, EC 1.6.5.2). Catalysed by NAD(P)H dehydrogenase (quinone): nqo2.
3-(4-Hydroxyphenyl)pyruvate => Homogentisate. 3-(4-Hydroxyphenyl)pyruvate + Oxygen <=> Homogentisate + CO2 (R02521, EC 1.13.11.27). Catalysed by 4-hydroxyphenylpyruvate dioxygenase: vllY (WL1483_447).
2-Polyprenyl-6-methoxyphenol + Oxygen <=> 2-Polyprenyl-6-methoxy-1,4-benzoquinone + H2O (R08773, EC 1.14.13.-). Catalysed by 2-octaprenyl-6-methoxyphenol hydroxylase: ubiH.
2-Polyprenyl-6-methoxy-1,4-benzoquinone + S-Adenosyl-L-methionine <=> 2-Polyprenyl-3-methyl-6-methoxy-1,4-benzoquinone + S-Adenosyl-L-homocysteine (R08774). Catalysed by demethylmenaquinone methyltransferase / 2-methoxy-6-polyprenyl-1,4-benzoquinol methylase: ubiE.

[Other genes on the map]
yhbT (WL1483_1845): 2-(all-trans-polyprenyl)phenol 6-hydroxylase (prephenate) accessory factor UbiT [K24843]

This pathway is Ubiquinone and other terpenoid-quinone biosynthesis - Aeromonas schubertii.
KEGG pathway asr00130
Class: Metabolism > Metabolism of cofactors and vitamins

[Modules complete in this genome]
Menaquinone biosynthesis, chorismate (+ polyprenyl-PP) => menaquinol (M00116)
Ubiquinone biosynthesis, prokaryotes, chorismate (+ polyprenyl-PP) => ubiquinol (M00117)
Ubiquinone biosynthesis, O2-independent, prokaryotes, chorismate (+ polyprenyl-PP) => ubiquinol (M00989)
